Type X secretion system in Loktanella salsilacus 1A07899

Genome GCF_024206795.1 (Alphaproteobacteria); 2 of 6 orthologous groups present.

- ChiX, Type X secretion system peptidoglycan hydrolase component ChiX (COG6078): KBW81_RS10195 (WP_254247084.1, 287 aa)
- ZliS, Type X secretion system component, combines lysozyme-like N-acetylmuramidase GH108 and peptidoglycan hydrolase domains (COG3926): KBW81_RS06130 (WP_254248689.1, 203 aa)
Not found in this genome: ChiW (COG6077), ChiY (COG6079), ChiZ (COG6080), LydA (COG6081)
